Organism: Chryseobacterium shigense. Proteins placed by automatic annotation (unreviewed entries).

Sub-pathway: (R,R)-butane-2,3-diol from pyruvate
Step 2 of 3: acetolactate decarboxylase (EC 4.1.1.5). Genes: HNP36_001188 (A0A841NH16)
  (2S)-2-acetolactate + H(+) = (R)-acetoin + CO2 [RHEA:21580]

Pathway: (R,R)-butane-2,3-diol biosynthesis (polyol metabolism) in Chryseobacterium shigense.
